Organism: Triticum turgidum
Source: MapMan bin assignment (PLAZA 5.0)

Genes assigned to this bin (5):
TRITD2Av1G206930 TRITD2Bv1G170510 TRITD4Av1G024400 TRITD7Av1G164340 TRITD7Bv1G121290

MapMan bin: Multi-process regulation > TOR (Target Of Rapamycin) signalling > TOR kinase substrates > S6K-dependent protein translation regulator (MRF)
Identifier: 27.10.2.2
Parent bin: Multi-process regulation > TOR (Target Of Rapamycin) signalling > TOR kinase substrates
